Organism: Sphingobium ummariense RL-3. Proteins placed by automatic annotation (unreviewed entries).

Sub-pathway: L-glutamate from L-proline
Step 2 of 2: L-glutamate gamma-semialdehyde dehydrogenase (EC 1.2.1.88); proline dehydrogenase (EC 1.5.5.2). Genes: putA (M529_16745, T0J2A4)
  L-glutamate 5-semialdehyde + NAD(+) + H2O = L-glutamate + NADH + 2 H(+) [RHEA:30235]
  L-proline + a quinone = (S)-1-pyrroline-5-carboxylate + a quinol + H(+) [RHEA:23784]

Pathway: L-proline degradation into L-glutamate (amino-acid degradation) in Sphingobium ummariense RL-3.
